EMBL GEMs Mycobacterium saskatchewanense DSM 44616: Transport
Organism: Mycobacterium saskatchewanense DSM 44616
65 reactions and 56 genes.
The model file names no subsystems; reactions are grouped by the subsystem or pathway that their identifiers have in BiGG, VMH, KEGG or MetaCyc, so a group may be only a fragment of its pathway.

1. L arabinitol transport via passive diffusion
   L Arabinitol [extracellular space] <-> L Arabinitol [cytosol]

2. ACYSBMNt
   Acetyl-cystine-bimane [cytosol] <-> Acetyl-cystine-bimane [extracellular space]

3. Adenosine transport in via proton symport
   Adenosine [extracellular space] + H+ [extracellular space] -> Adenosine [cytosol] + H+ [cytosol]
   Genes: G6N56_RS06390

4. L-arabinose transport via proton symport
   L-Arabinose [extracellular space] + H+ [extracellular space] <-> L-Arabinose [cytosol] + H+ [cytosol]
   Genes: G6N56_RS02535

5. L asparagine reversible transport via proton symport
   L-Asparagine [extracellular space] + H+ [extracellular space] <-> L-Asparagine [cytosol] + H+ [cytosol]
   Genes: G6N56_RS20255

6. Beta Alanine transport in via proton symport
   Beta-Alanine [extracellular space] + H+ [extracellular space] -> Beta-Alanine [cytosol] + H+ [cytosol]
   Genes: G6N56_RS21065

7. BMNt
   Bimane [cytosol] <-> Bimane [extracellular space]

8. Butanesulfonate transport via ABC system
   ATP [cytosol] + H2O [cytosol] + Butanesulfonate [extracellular space] -> ADP [cytosol] + H+ [cytosol] + Phosphate [cytosol] + Butanesulfonate [cytosol]

9. Calcium efflux  via ABC system, EC 3.6.3, 3.6.3.8
   ATP [cytosol] + Calcium [cytosol] + H2O [cytosol] -> ADP [cytosol] + H+ [cytosol] + Phosphate [cytosol] + Calcium [extracellular space]
   Genes: G6N56_RS23000

10. Calcium transport inout via proton antiporter
   Calcium [cytosol] + H+ [extracellular space] <-> H+ [cytosol] + Calcium [extracellular space]
   Genes: G6N56_RS01835

11. Cadmium transport out via ABC system, EC 3.6.3.46
   ATP [cytosol] + Cadmium [cytosol] + H2O [cytosol] -> ADP [cytosol] + H+ [cytosol] + Phosphate [cytosol] + Cadmium [extracellular space]
   Genes: ctpC

12. Choline transport via ABC system
   ATP [cytosol] + H2O [cytosol] + Choline [extracellular space] -> ADP [cytosol] + Choline [cytosol] + H+ [cytosol] + Phosphate [cytosol]
   Genes: G6N56_RS15820 and G6N56_RS15825 and G6N56_RS15835 and G6N56_RS15830

13. Choline sulfate transport in via ABC system
   ATP [cytosol] + H2O [cytosol] + Choline sulfate [extracellular space] -> ADP [cytosol] + H+ [cytosol] + Phosphate [cytosol] + Choline sulfate [cytosol]

14. Cobalt (Co+2) transport via diffusion (extracellular to cytoplasm)
   Co2+ [cytosol] <-> Co2+ [extracellular space]
   Genes: corA or G6N56_RS23605

15. L-carnitine transport via ABC system
   ATP [cytosol] + H2O [cytosol] + L-Carnitine [extracellular space] -> ADP [cytosol] + L-Carnitine [cytosol] + H+ [cytosol] + Phosphate [cytosol]
   Genes: G6N56_RS15820 and G6N56_RS15825 and G6N56_RS15835 and G6N56_RS15830

16. Cytosine transport in via proton symport
   Cytosine [extracellular space] + H+ [extracellular space] -> Cytosine [cytosol] + H+ [cytosol]
   Genes: G6N56_RS06390

17. Cys Gly transport in via symport
   Cys-Gly [extracellular space] + H+ [extracellular space] -> Cys-Gly [cytosol] + H+ [cytosol]

18. Cytidine transport in via proton symport
   Cytidine [extracellular space] + H+ [extracellular space] -> Cytidine [cytosol] + H+ [cytosol]

19. Diacetyl transport out via proton antiport
   H+ [extracellular space] + Diacetyl [cytosol] -> H+ [cytosol] + Diacetyl [extracellular space]

20. D-alanine transport via proton symport
   D-Alanine [extracellular space] + H+ [extracellular space] <-> D-Alanine [cytosol] + H+ [cytosol]
   Genes: G6N56_RS28090

21. Ethanesulfonate transport via ABC system
   ATP [cytosol] + H2O [cytosol] + Ethanesulfonate [extracellular space] -> ADP [cytosol] + H+ [cytosol] + Phosphate [cytosol] + Ethanesulfonate [cytosol]

22. Iron (II) transport via ABC system
   ATP [cytosol] + H2O [cytosol] + Fe2+ [extracellular space] -> ADP [cytosol] + Fe2+ [cytosol] + H+ [cytosol] + Phosphate [cytosol]
   Genes: feoB or obgE or (G6N56_RS09445 and G6N56_RS09450)

23. Iron (III) transport via ABC system, EC 3.6.3.30
   ATP [cytosol] + H2O [cytosol] + Fe3+ [extracellular space] -> ADP [cytosol] + Fe3+ [cytosol] + H+ [cytosol] + Phosphate [cytosol]
   Genes: G6N56_RS09445 and G6N56_RS09450

24. Folate transport via proton simport
   H+ [extracellular space] + Folate [extracellular space] <-> H+ [cytosol] + Folate [cytosol]

25. Formate transport in via proton symport
   Formate [extracellular space] + H+ [extracellular space] -> Formate [cytosol] + H+ [cytosol]
   Genes: G6N56_RS04785

26. D galactose transport in via proton symport
   D-Galactose [extracellular space] + H+ [extracellular space] -> D-Galactose [cytosol] + H+ [cytosol]
   Genes: G6N56_RS23375 or G6N56_RS02535

27. D-glucose transport via ABC system, EC 3.6.3.17
   ATP [cytosol] + H2O [cytosol] + D-Glucose [extracellular space] -> ADP [cytosol] + D-Glucose [cytosol] + H+ [cytosol] + Phosphate [cytosol]
   Genes: G6N56_RS10165 and WP_085254533.1 and WP_085254534.1

28. Glycine betaine transport via ABC system
   ATP [cytosol] + H2O [cytosol] + Glycine betaine [extracellular space] -> ADP [cytosol] + Glycine betaine [cytosol] + H+ [cytosol] + Phosphate [cytosol]
   Genes: G6N56_RS15820 and G6N56_RS15825 and G6N56_RS15835 and G6N56_RS15830

29. Glycine betaine transport via proton symport, reversible
   Glycine betaine [extracellular space] + H+ [extracellular space] <-> Glycine betaine [cytosol] + H+ [cytosol]

30. Hexanesulfonate transport via ABC system
   ATP [cytosol] + H2O [cytosol] + Hexanesulfonate [extracellular space] -> ADP [cytosol] + H+ [cytosol] + Phosphate [cytosol] + Hexanesulfonate [cytosol]

31. Inosine transport in via proton symport
   H+ [extracellular space] + Inosine [extracellular space] -> H+ [cytosol] + Inosine [cytosol]
   Genes: G6N56_RS06390

32. Isethionate transport via ABC system
   ATP [cytosol] + H2O [cytosol] + Isethionate [extracellular space] -> ADP [cytosol] + H+ [cytosol] + Phosphate [cytosol] + Isethionate [cytosol]

33. Lactose transport via ABC system (import)
   ATP [cytosol] + H2O [cytosol] + Lactose [extracellular space] -> ADP [cytosol] + H+ [cytosol] + Lactose [cytosol] + Phosphate [cytosol]
   Genes: G6N56_RS07165 and G6N56_RS07160 and G6N56_RS07170

34. L LACt3
   L-Lactate [cytosol] + H+ [extracellular space] -> H+ [cytosol] + L-Lactate [extracellular space]
   Genes: WP_085254423.1

35. Maltose transport via ABC system, EC 3.6.3.19
   ATP [cytosol] + H2O [cytosol] + Maltose [extracellular space] -> ADP [cytosol] + H+ [cytosol] + Maltose [cytosol] + Phosphate [cytosol]
   Genes: G6N56_RS10165 and WP_085254533.1 and WP_085254534.1

36. MALTHPabc
   ATP [cytosol] + H2O [cytosol] + Maltoheptaose [extracellular space] -> ADP [cytosol] + H+ [cytosol] + Maltoheptaose [cytosol] + Phosphate [cytosol]
   Genes: G6N56_RS10165 and WP_085254533.1 and WP_085254534.1

37. Magnesium transport via ABC system, EC 3.6.3.2
   ATP [cytosol] + H2O [cytosol] + Magnesium [extracellular space] -> ADP [cytosol] + H+ [cytosol] + Magnesium [cytosol] + Phosphate [cytosol]
   Genes: mgtA

38. Magnesium transport in/out via permease (no H+)
   Magnesium [extracellular space] -> Magnesium [cytosol]
   Genes: corA or G6N56_RS23605 or WP_085258529.1

39. Manganese transport in via proton symport
   H+ [extracellular space] + Mn2+ [extracellular space] -> H+ [cytosol] + Mn2+ [cytosol]
   Genes: G6N56_RS17990 or G6N56_RS12250 or WP_085258627.1

40. Nickel transport via ABC system, EC 3.6.3.24
   ATP [cytosol] + H2O [cytosol] + Nickel [extracellular space] -> ADP [cytosol] + H+ [cytosol] + Nickel [cytosol] + Phosphate [cytosol]
   Genes: nicT

41. O-antigen unit (O5) translocase
   H+ [periplasm] + Undecaprenyl diphosphate galactose-rhamnose-mannose-abequose-acetyl [cytosol] -> H+ [cytosol] + Undecaprenyl diphosphate galactose-rhamnose-mannose-abequose-acetyl [periplasm]

42. O-antigen unit (O5) translocase
   Undecaprenyl diphosphate galactose-rhamnose-mannose-abequose-acetyl [periplasm] -> Undecaprenyl diphosphate galactose-rhamnose-mannose-abequose-acetyl [extracellular space]

43. Pdima translocase
   Phthiocerol dimycocerosate A (Mtb) [cytosol] -> Phthiocerol dimycocerosate A (Mtb) [extracellular space]
   Genes: G6N56_RS00880

44. Phosphate transport via ABC system, EC 3.6.3.27
   ATP [cytosol] + H2O [cytosol] + Phosphate [extracellular space] -> ADP [cytosol] + H+ [cytosol] + 2 Phosphate [cytosol]
   Genes: WP_085253874.1 or pstB

45. L-proline transport via ABC system
   ATP [cytosol] + H2O [cytosol] + L-Proline [extracellular space] -> ADP [cytosol] + H+ [cytosol] + Phosphate [cytosol] + L-Proline [cytosol]
   Genes: G6N56_RS15820 and G6N56_RS15825 and G6N56_RS15835 and G6N56_RS15830

46. Putrescine transport via ABC system, EC 3.6.3.31
   ATP [cytosol] + H2O [cytosol] + Putrescine [extracellular space] -> ADP [cytosol] + H+ [cytosol] + Phosphate [cytosol] + Putrescine [cytosol]
   Genes: WP_085255663.1 and G6N56_RS05765 and WP_085255665.1 and G6N56_RS05770

47. D-ribose transport via ABC system, EC 3.6.3.17
   ATP [cytosol] + H2O [cytosol] + D-Ribose [extracellular space] -> ADP [cytosol] + H+ [cytosol] + Phosphate [cytosol] + D-Ribose [cytosol]
   Genes: G6N56_RS10165 and WP_085254533.1 and WP_085254534.1

48. SKMt2
   H+ [extracellular space] + Shikimate [extracellular space] <-> H+ [cytosol] + Shikimate [cytosol]
   Genes: WP_085258192.1

49. Sulfate transport in via proton symport
   H+ [extracellular space] + Sulfate [extracellular space] -> H+ [cytosol] + Sulfate [cytosol]
   Genes: G6N56_RS00430 or G6N56_RS17760

50. Spermidine transport via ABC system, EC 3.6.3.31
   ATP [cytosol] + H2O [cytosol] + Spermidine [extracellular space] -> ADP [cytosol] + H+ [cytosol] + Phosphate [cytosol] + Spermidine [cytosol]
   Genes: WP_085255663.1 and G6N56_RS05765 and WP_085255665.1 and G6N56_RS05770

51. Sulfur diffusion
   Sulfur [extracellular space] <-> Sulfur [cytosol]
   Genes: none (spontaneous)

52. Sulfoacetate transport via ABC system
   ATP [cytosol] + H2O [cytosol] + Sulfoacetate [extracellular space] -> ADP [cytosol] + H+ [cytosol] + Phosphate [cytosol] + Sulfoacetate [cytosol]

53. Sulfate transport via ABC system, EC 3.6.3.25
   ATP [cytosol] + H2O [cytosol] + Sulfate [extracellular space] -> ADP [cytosol] + H+ [cytosol] + Phosphate [cytosol] + Sulfate [cytosol]
   Genes: phnC and cysW and cysT and G6N56_RS07875

54. Trehalose  transport via ABC system
   ATP [cytosol] + H2O [cytosol] + Trehalose [extracellular space] -> ADP [cytosol] + H+ [cytosol] + Phosphate [cytosol] + Trehalose [cytosol]
   Genes: G6N56_RS10165 and WP_085254533.1 and WP_085254534.1

55. Thiosulfate transport via ABC system, EC 3.6.3.25
   ATP [cytosol] + H2O [cytosol] + Thiosulfate [extracellular space] -> ADP [cytosol] + H+ [cytosol] + Phosphate [cytosol] + Thiosulfate [cytosol]
   Genes: phnC and cysW and cysT and G6N56_RS07875

56. D-xylose transport via ABC system
   ATP [cytosol] + H2O [cytosol] + D-Xylose [extracellular space] -> ADP [cytosol] + H+ [cytosol] + Phosphate [cytosol] + D-Xylose [cytosol]
   Genes: G6N56_RS10165 and WP_085254533.1 and WP_085254534.1

57. D-xylose transport in via proton symport
   H+ [extracellular space] + D-Xylose [extracellular space] -> H+ [cytosol] + D-Xylose [cytosol]
   Genes: G6N56_RS02535

58. Cadminum transport out via antiport
   Cadmium [cytosol] + H+ [extracellular space] + Potassium [extracellular space] -> H+ [cytosol] + Potassium [cytosol] + Cadmium [extracellular space]
   Genes: G6N56_RS20065

59. NAKtr
   Potassium [cytosol] + Sodium [extracellular space] -> Sodium [cytosol] + Potassium [extracellular space]
   Genes: G6N56_RS24125

60. Potassium ABC transporter, EC 3.6.3.12
   ATP [cytosol] + H2O [cytosol] + Potassium [extracellular space] -> ADP [cytosol] + H+ [cytosol] + Potassium [cytosol] + Phosphate [cytosol]
   Genes: G6N56_RS11485 and WP_085256655.1 and kdpA

61. Potassium transport via uniport (facilitated diffusion)
   Potassium [extracellular space] -> Potassium [cytosol]
   Genes: G6N56_RS06130

62. Zinc transport out via antiport
   Zinc [cytosol] + H+ [extracellular space] + Potassium [extracellular space] -> H+ [cytosol] + Potassium [cytosol] + Zinc [extracellular space]
   Genes: G6N56_RS20065

63. Citrate transport in via Zn complex
   Citrate [extracellular space] + H+ [extracellular space] + Zinc [extracellular space] -> Citrate [cytosol] + H+ [cytosol] + Zinc [cytosol]

64. Copper transport via ABC system, EC 3.6.3.4
   ATP [cytosol] + H2O [cytosol] + Cu2+ [extracellular space] -> ADP [cytosol] + Cu2+ [cytosol] + H+ [cytosol] + Phosphate [cytosol]
   Genes: G6N56_RS17715

65. Copper export via ATPase, EC 3.6.3.4
   ATP [cytosol] + Cu2+ [cytosol] + H2O [cytosol] -> ADP [cytosol] + H+ [cytosol] + Phosphate [cytosol] + Cu2+ [extracellular space]
   Genes: WP_085254453.1 or G6N56_RS25335 or G6N56_RS17715